Organism: Vigna radiata
Source: PlantRegMap
Method: promoter scan with the factor's binding motif, no further support

Genes with the motif in their promoter (1005):
Vradi08g14370 Vradi04g06540 Vradi07g19830 Vradi05g04090 Vradi10g03800 Vradi05g06380 Vradi11g02890 Vradi01g09860 Vradi10g01120 Vradi07g22600 Vradi08g06220 Vradi0403s00060 Vradi02g11360 Vradi0165s00120 Vradi03g01940 Vradi05g17850 Vradi03g09630 Vradi03g08370 Vradi08g06300 Vradi11g04950 Vradi05g11700 Vradi0294s00090 Vradi02g12740 Vradi0635s00020 Vradi02g08710
Vradi06g05770 Vradi08g03980 Vradi07g13340 Vradi07g04750 Vradi02g00840 Vradi09g06840 Vradi11g01900 Vradi0180s00080 Vradi08g01400 Vradi06g01860 Vradi08g20950 Vradi05g03970 Vradi06g14360 Vradi06g06180 Vradi07g05820 Vradi05g15190 Vradi0169s00050 Vradi07g07970 Vradi05g15800 Vradi07g12640 Vradi08g02030 Vradi04g01040 Vradi05g08980 Vradi01g12370 Vradi05g09220
Vradi08g04240 Vradi0206s00130 Vradi05g08360 Vradi0048s00230 Vradi0198s00030 Vradi03g04880 Vradi0007s01610 Vradi05g04810 Vradi0023s00430 Vradi01g05870 Vradi09g02020 Vradi08g01050 Vradi07g20560 Vradi04g06450 Vradi01g00210 Vradi0100s00120 Vradi0083s00010 Vradi08g05120 Vradi02g05350 Vradi08g03690 Vradi07g13190 Vradi10g01960 Vradi05g04560 Vradi05g12280 Vradi0201s00060
Vradi04g10350 Vradi01g11730 Vradi04g03800 Vradi05g17370 Vradi07g02340 Vradi06g04230 Vradi03g04620 Vradi07g14540 Vradi06g08710 Vradi08g13000 Vradi01g00720 Vradi05g23450 Vradi07g03090 Vradi05g05760 Vradi09g03750 Vradi05g08100 Vradi11g00380 Vradi07g08350 Vradi02g09710 Vradi01g05510 Vradi09g06920 Vradi0007s00280 Vradi01g12520 Vradi05g14850 Vradi01g08790
Vradi03g04860 Vradi0456s00020 Vradi08g09210 Vradi05g03950 Vradi01g04440 Vradi04g03370 Vradi11g13200 Vradi0373s00070 Vradi05g12550 Vradi0315s00090 Vradi03g10080 Vradi06g13810 Vradi03g04640 Vradi08g07730 Vradi05g21650 Vradi0338s00030 Vradi06g10060 Vradi08g18480 Vradi10g07470 Vradi04g00290 Vradi01g09830 Vradi07g06410 Vradi05g16880 Vradi11g12010 Vradi08g06500
Vradi06g05170 Vradi09g09860 Vradi06g00440 Vradi09g06950 Vradi08g01090 Vradi11g00820 Vradi01g10390 Vradi08g10450 Vradi0023s01010 Vradi08g07030 Vradi04g04970 Vradi07g14750 Vradi03g08910 Vradi07g05240 Vradi04g02740 Vradi04g01020 Vradi01g09890 Vradi04g04920 Vradi0359s00020 Vradi07g01120 Vradi01g14190 Vradi05g04150 Vradi07g29320 Vradi05g03220 Vradi01g13540
Vradi0007s01780 Vradi0133s00380 Vradi05g02830 Vradi11g13420 Vradi11g00320 Vradi0179s00230 Vradi02g10540 Vradi0154s00340 Vradi0251s00050 Vradi06g05130 Vradi07g16570 Vradi07g25750 Vradi04g00810 Vradi0083s00810 Vradi02g10970 Vradi0073s00370 Vradi08g07900 Vradi05g07440 Vradi02g00480 Vradi04g09670 Vradi08g12860 Vradi01g14510 Vradi04g10570 Vradi09g01280 Vradi06g13720
Vradi07g22760 Vradi06g11510 Vradi09g01430 Vradi07g19700 Vradi01g00200 Vradi07g30300 Vradi08g00270 Vradi08g02100 Vradi09g08300 Vradi07g30680 Vradi07g15380 Vradi07g09900 Vradi09g06020 Vradi04g09910 Vradi02g01760 Vradi0444s00010 Vradi02g07230 Vradi11g06250 Vradi0222s00010 Vradi08g13730 Vradi06g13870 Vradi08g11920 Vradi0338s00070 Vradi05g13530 Vradi0337s00020
Vradi05g21790 Vradi08g21230 Vradi03g04940 Vradi0629s00010 Vradi03g09200 Vradi03g09080 Vradi03g02820 Vradi11g10370 Vradi06g00200 Vradi0271s00020 Vradi0073s00110 Vradi07g14770 Vradi05g14890 Vradi06g09330 Vradi07g19570 Vradi08g10160 Vradi08g01790 Vradi09g02090 Vradi0007s00580 Vradi04g05520 Vradi10g06170 Vradi01g10840 Vradi03g02230 Vradi08g17520 Vradi07g07790
Vradi01g03990 Vradi04g04570 Vradi0043s00260 Vradi04g06010 Vradi01g04100 Vradi07g01110 Vradi10g09530 Vradi11g09010 Vradi05g11410 Vradi0282s00140 Vradi01g12460 Vradi0100s00170 Vradi06g03240 Vradi0234s00220 Vradi07g03640 Vradi01g12340 Vradi06g14130 Vradi08g16110 Vradi07g09020 Vradi08g20470 Vradi08g21360 Vradi0133s00330 Vradi07g04060 Vradi02g10510 Vradi0276s00020
Vradi06g10400 Vradi05g10280 Vradi09g00940 Vradi0372s00010 Vradi05g10610 Vradi08g01440 Vradi0129s00250 Vradi07g01710 Vradi05g15570 Vradi10g01150 Vradi10g04460 Vradi04g10890 Vradi01g00080 Vradi06g07680 Vradi07g00950 Vradi06g10510 Vradi05g15560 Vradi08g12450 Vradi0238s00010 Vradi10g11030 Vradi0100s00540 Vradi06g09660 Vradi01g01650 Vradi01g07240 Vradi05g10830
Vradi0270s00100 Vradi0160s00340 Vradi05g01380 Vradi04g09860 Vradi11g01170 Vradi08g18200 Vradi08g18830 Vradi09g09040 Vradi0374s00130 Vradi0535s00010 Vradi02g11520 Vradi07g10060 Vradi0246s00130 Vradi04g10660 Vradi06g15000 Vradi07g29350 Vradi02g07420 Vradi11g07920 Vradi05g10570 Vradi07g00910 Vradi0246s00350 Vradi02g10910 Vradi0279s00020 Vradi0158s00250 Vradi04g03520
Vradi02g06570 Vradi05g07990 Vradi09g07010 Vradi07g08770 Vradi02g09570 Vradi0337s00110 Vradi02g05630 Vradi08g11170 Vradi0048s00700 Vradi0086s00320 Vradi11g09840 Vradi11g01380 Vradi08g04180 Vradi05g03480 Vradi0283s00050 Vradi0043s00660 Vradi07g07830 Vradi0091s00190 Vradi11g09290 Vradi06g12290 Vradi0146s00210 Vradi05g03140 Vradi0198s00220 Vradi04g01360 Vradi05g06580
Vradi05g00890 Vradi05g05920 Vradi08g07830 Vradi0294s00080 Vradi03g04060 Vradi09g05040 Vradi07g07440 Vradi05g18350 Vradi09g09320 Vradi0083s00540 Vradi08g17820 Vradi07g00200 Vradi0308s00050 Vradi07g05470 Vradi01g14590 Vradi0083s00400 Vradi06g05680 Vradi07g19880 Vradi08g02340 Vradi07g07470 Vradi07g21490 Vradi11g10530 Vradi11g08720 Vradi07g00530 Vradi06g16790
Vradi11g01700 Vradi11g01180 Vradi10g05320 Vradi02g04520 Vradi08g10520 Vradi08g20480 Vradi08g23190 Vradi01g09160 Vradi08g09490 Vradi05g15470 Vradi02g07400 Vradi03g07540 Vradi11g02340 Vradi02g02680 Vradi07g29100 Vradi0083s00040 Vradi01g08400 Vradi01g09000 Vradi07g05720 Vradi05g03960 Vradi08g05220 Vradi08g21750 Vradi07g07700 Vradi08g23350 Vradi07g13620
Vradi08g01660 Vradi01g12690 Vradi0398s00040 Vradi01g05820 Vradi09g04580 Vradi06g08200 Vradi08g22660 Vradi08g09510 Vradi05g10400 Vradi0180s00030 Vradi0309s00050 Vradi03g01340 Vradi10g11020 Vradi02g13460 Vradi0394s00040 Vradi08g12970 Vradi06g03450 Vradi07g17380 Vradi0227s00010 Vradi07g06480 Vradi07g27820 Vradi11g07710 Vradi01g12140 Vradi01g12660 Vradi08g01030
Vradi0347s00090 Vradi09g04230 Vradi05g21300 Vradi07g14820 Vradi08g19780 Vradi0207s00070 Vradi06g04320 Vradi07g08200 Vradi0393s00100 Vradi0179s00420 Vradi08g06790 Vradi0133s00110 Vradi0111s00370 Vradi11g07680 Vradi09g04070 Vradi08g18930 Vradi11g08050 Vradi01g03410 Vradi04g04550 Vradi06g00100 Vradi06g03970 Vradi02g06150 Vradi10g13520 Vradi05g19380 Vradi08g09730
Vradi02g12670 Vradi0086s00100 Vradi05g03470 Vradi07g23230 Vradi05g06480 Vradi06g16610 Vradi0048s00890 Vradi08g17250 Vradi05g21550 Vradi05g11910 Vradi05g06300 Vradi07g21860 Vradi05g08650 Vradi09g04400 Vradi0134s00220 Vradi0158s00570 Vradi11g08010 Vradi07g28870 Vradi0171s00290 Vradi07g27220 Vradi07g23590 Vradi01g12970 Vradi06g06120 Vradi07g02400 Vradi0235s00070
Vradi02g14310 Vradi08g11320 Vradi08g03400 Vradi08g08570 Vradi07g05630 Vradi04g11540 Vradi07g12840 Vradi02g10230 Vradi07g13690 Vradi01g07750 Vradi0268s00060 Vradi0206s00070 Vradi01g08110 Vradi06g07550 Vradi10g02220 Vradi05g14210 Vradi0361s00070 Vradi03g05960 Vradi07g18250 Vradi09g01850 Vradi08g01340 Vradi07g26410 Vradi0070s00440 Vradi0086s00180 Vradi0134s00080
Vradi0100s00510 Vradi07g12170 Vradi11g00900 Vradi06g05710 Vradi10g09420 Vradi02g06400 Vradi0023s00890 Vradi08g22430 Vradi0729s00010 Vradi08g08370 Vradi01g11330 Vradi0083s00440 Vradi0007s00140 Vradi10g00730 Vradi11g03180 Vradi08g10810 Vradi07g25270 Vradi05g13700 Vradi04g05030 Vradi05g10270 Vradi0100s00040 Vradi03g05310 Vradi2241s00010 Vradi07g02120 Vradi08g02520
Vradi07g03910 Vradi10g09220 Vradi05g11180 Vradi02g02520 Vradi08g13340 Vradi05g18240 Vradi0133s00300 Vradi11g04580 Vradi09g03710 Vradi08g11910 Vradi0007s00900 Vradi07g16960 Vradi02g00580 Vradi02g13940 Vradi07g03920 Vradi08g07210 Vradi07g03220 Vradi08g00970 Vradi04g00300 Vradi0234s00280 Vradi0261s00040 Vradi11g06930 Vradi02g10180 Vradi06g16460 Vradi07g08960
Vradi03g08510 Vradi0007s01090 Vradi05g19780 Vradi07g23790 Vradi07g09920 Vradi08g18270 Vradi03g01850 Vradi07g07600 Vradi03g06870 Vradi10g12080 Vradi04g05450 Vradi0381s00020 Vradi08g01680 Vradi05g11690 Vradi02g00160 Vradi05g09120 Vradi05g13800 Vradi01g06110 Vradi07g27150 Vradi02g04350 Vradi0321s00090 Vradi05g16120 Vradi07g23880 Vradi05g17580 Vradi06g09560
Vradi11g06050 Vradi10g03790 Vradi11g07430 Vradi08g10860 Vradi04g08490 Vradi11g12670 Vradi06g08320 Vradi0153s00540 Vradi08g17130 Vradi01g11400 Vradi0086s00270 Vradi10g11790 Vradi0338s00010 Vradi0347s00120 Vradi01g12130 Vradi05g16570 Vradi08g06230 Vradi09g06310 Vradi10g09710 Vradi0347s00060 Vradi0227s00030 Vradi11g01410 Vradi01g11840 Vradi06g13880 Vradi05g16100
Vradi10g01590 Vradi06g08490 Vradi0239s00150 Vradi09g00860 Vradi05g04690 Vradi05g10520 Vradi08g18000 Vradi0261s00050 Vradi07g10750 Vradi06g08650 Vradi04g00970 Vradi0275s00110 Vradi0363s00100 Vradi11g09490 Vradi0129s00060 Vradi05g09880 Vradi10g06590 Vradi10g03910 Vradi04g11450 Vradi03g06490 Vradi11g13260 Vradi05g06160 Vradi01g13730 Vradi0387s00100 Vradi04g03880
Vradi05g12960 Vradi05g12840 Vradi0007s01130 Vradi0239s00050 Vradi0324s00050 Vradi08g14010 Vradi02g04620 Vradi05g10780 Vradi06g16040 Vradi08g06750 Vradi08g07400 Vradi08g02950 Vradi08g10480 Vradi06g15320 Vradi09g07140 Vradi0308s00020 Vradi07g06030 Vradi08g03750 Vradi06g16850 Vradi05g12450 Vradi06g12120 Vradi01g04140 Vradi08g12360 Vradi11g05230 Vradi07g10940
Vradi09g04080 Vradi04g01500 Vradi0294s00060 Vradi07g05090 Vradi05g16760 Vradi08g19540 Vradi07g23460 Vradi05g11270 Vradi0252s00080 Vradi01g12420 Vradi08g08590 Vradi10g10140 Vradi02g13240 Vradi11g00390 Vradi03g05430 Vradi08g08820 Vradi10g10920 Vradi07g29050 Vradi05g11090 Vradi08g21130 Vradi01g09840 Vradi11g08190 Vradi08g18430 Vradi08g18150 Vradi08g16250
Vradi08g22470 Vradi05g00360 Vradi07g17720 Vradi08g15100 Vradi07g09880 Vradi0234s00290 Vradi07g06470 Vradi01g10800 Vradi0051s00500 Vradi01g11940 Vradi07g06290 Vradi06g15030 Vradi10g04720 Vradi0043s00800 Vradi07g05130 Vradi02g04140 Vradi01g12850 Vradi05g21730 Vradi05g01900 Vradi01g10080 Vradi07g16340 Vradi04g11010 Vradi05g05030 Vradi0070s00450 Vradi07g12600
Vradi0222s00040 Vradi08g00480 Vradi04g10750 Vradi05g07590 Vradi02g04460 Vradi06g03330 Vradi06g06160 Vradi09g03620 Vradi08g08300 Vradi01g09310 Vradi05g06180 Vradi10g03170 Vradi06g15040 Vradi10g06360 Vradi05g02750 Vradi04g04540 Vradi08g13460 Vradi05g11640 Vradi0246s00120 Vradi06g14790 Vradi02g13370 Vradi08g12900 Vradi02g09830 Vradi09g09730 Vradi08g02390
Vradi07g29090 Vradi05g11260 Vradi07g03680 Vradi11g12050 Vradi0023s00070 Vradi07g19990 Vradi07g01380 Vradi06g01200 Vradi05g14160 Vradi11g10270 Vradi0391s00020 Vradi02g07520 Vradi09g04120 Vradi0086s00040 Vradi0285s00020 Vradi04g04490 Vradi05g04530 Vradi07g00340 Vradi01g05380 Vradi05g09140 Vradi10g07560 Vradi02g10890 Vradi01g09090 Vradi07g30110 Vradi04g01420
Vradi05g08220 Vradi07g10160 Vradi0322s00020 Vradi1137s00010 Vradi11g03500 Vradi05g02180 Vradi08g05920 Vradi07g27130 Vradi0319s00100 Vradi02g06310 Vradi08g20680 Vradi05g12300 Vradi05g12140 Vradi02g06520 Vradi01g14700 Vradi07g24710 Vradi04g08740 Vradi10g05000 Vradi08g13720 Vradi04g09030 Vradi10g00840 Vradi10g04370 Vradi01g03540 Vradi03g01280 Vradi05g11250
Vradi08g03170 Vradi03g06410 Vradi07g18950 Vradi01g11210 Vradi07g22080 Vradi0871s00020 Vradi1354s00010 Vradi06g05200 Vradi10g13500 Vradi05g12090 Vradi0184s00310 Vradi06g04530 Vradi02g10760 Vradi08g18010 Vradi09g08420 Vradi10g12570 Vradi05g14620 Vradi02g09810 Vradi10g01360 Vradi07g04430 Vradi0133s00370 Vradi06g07420 Vradi03g06460 Vradi06g00310 Vradi0007s02550
Vradi05g12390 Vradi10g04890 Vradi07g03050 Vradi05g13250 Vradi11g09150 Vradi11g08090 Vradi05g14250 Vradi10g06770 Vradi07g23680 Vradi0307s00140 Vradi07g10120 Vradi0111s00340 Vradi0321s00030 Vradi07g05480 Vradi06g06810 Vradi05g11800 Vradi0133s00080 Vradi07g03830 Vradi10g12810 Vradi11g08590 Vradi06g13150 Vradi0426s00030 Vradi09g09240 Vradi07g02240 Vradi04g03740
Vradi0043s00760 Vradi07g07650 Vradi07g11680 Vradi06g09110 Vradi0265s00080 Vradi05g21030 Vradi0223s00150 Vradi07g30780 Vradi05g22450 Vradi01g01570 Vradi02g01510 Vradi06g06840 Vradi05g12670 Vradi11g03520 Vradi0386s00030 Vradi07g03990 Vradi0007s00840 Vradi07g14140 Vradi06g06340 Vradi10g12150 Vradi0246s00020 Vradi08g18310 Vradi02g10680 Vradi07g06960 Vradi09g06300
Vradi05g03430 Vradi07g25260 Vradi05g00110 Vradi0149s00150 Vradi05g12660 Vradi04g00410 Vradi04g00620 Vradi06g15650 Vradi05g13630 Vradi02g01010 Vradi09g09740 Vradi0122s00380 Vradi04g03400 Vradi09g00520 Vradi01g02240 Vradi01g06900 Vradi08g09120 Vradi11g13280 Vradi07g14160 Vradi0007s00770 Vradi0007s02330 Vradi11g03190 Vradi10g07880 Vradi01g11850 Vradi05g02710
Vradi01g06050 Vradi0043s00350 Vradi0450s00080 Vradi05g00430 Vradi11g09440 Vradi01g12060 Vradi0356s00010 Vradi07g27000 Vradi10g03350 Vradi07g31440 Vradi08g01820 Vradi08g20340 Vradi02g10220 Vradi07g22170 Vradi07g22650 Vradi06g10330 Vradi05g11000 Vradi02g04580 Vradi07g24540 Vradi06g06520 Vradi0083s00690 Vradi09g07690 Vradi01g11160 Vradi10g13050 Vradi0246s00210
Vradi01g14580 Vradi07g29800 Vradi08g01040 Vradi05g01780 Vradi05g20040 Vradi11g01420 Vradi0285s00080 Vradi01g08380 Vradi04g03870 Vradi10g08960 Vradi07g19010 Vradi04g00670 Vradi11g09210 Vradi07g25460 Vradi0070s00280 Vradi05g14660 Vradi05g04350 Vradi01g01990 Vradi09g07980 Vradi06g07690 Vradi0275s00010 Vradi07g09220 Vradi05g04760 Vradi11g08280 Vradi08g07600
Vradi08g09840 Vradi04g01260 Vradi02g03710 Vradi07g17370 Vradi07g28030 Vradi01g11780 Vradi06g11950 Vradi06g07870 Vradi08g00750 Vradi07g20990 Vradi06g10370 Vradi08g01070 Vradi08g00100 Vradi0350s00040 Vradi09g09220 Vradi08g10350 Vradi01g09110 Vradi08g07260 Vradi02g05900 Vradi11g08550 Vradi07g27410 Vradi01g05830 Vradi01g13520 Vradi10g03260 Vradi03g02400
Vradi09g07320 Vradi0023s00420 Vradi08g18840 Vradi07g07500 Vradi08g13320 Vradi08g17090 Vradi0270s00010 Vradi0246s00360 Vradi05g00660 Vradi01g09530 Vradi07g03230 Vradi01g06270 Vradi09g05290 Vradi06g08010 Vradi08g07310 Vradi11g02390 Vradi06g09790 Vradi06g00730 Vradi01g12400 Vradi07g05920 Vradi08g22160 Vradi04g11460 Vradi11g01710 Vradi06g01460 Vradi0169s00260
Vradi07g11140 Vradi05g17050 Vradi06g00300 Vradi09g07550 Vradi10g02950 Vradi10g06820 Vradi0158s00560 Vradi02g00930 Vradi04g05110 Vradi07g09010 Vradi02g03730 Vradi02g02790 Vradi11g11810 Vradi0996s00010 Vradi05g03250 Vradi08g01690 Vradi0007s01110 Vradi02g13620 Vradi06g03610 Vradi10g06330 Vradi08g04790 Vradi07g04730 Vradi08g21760 Vradi08g22730 Vradi0178s00050
Vradi04g06560 Vradi11g13140 Vradi0161s00260 Vradi09g03560 Vradi07g24840 Vradi07g28060 Vradi08g05400 Vradi01g10990 Vradi11g00980 Vradi01g08910 Vradi01g12570 Vradi09g05210 Vradi0160s00310 Vradi08g14400 Vradi02g03680 Vradi04g07480 Vradi08g10090 Vradi10g06990 Vradi07g31080 Vradi01g00830 Vradi07g23890 Vradi06g15880 Vradi06g16120 Vradi07g19690 Vradi07g08600
Vradi10g09610 Vradi0134s00140 Vradi06g04630 Vradi04g05600 Vradi06g11410

Regulon: Vradi0007s00620 targets
